Aminoacyl-tRNA biosynthesis in Bacteroides stercorirosoris (metagenomic species pangenome msp_1737)
Subsystem of Gut microbiome atlas model msp_1737, a genome-scale metabolic model of Bacteroides stercorirosoris (metagenomic species pangenome msp_1737). It holds 18 reactions.
The model file names no subsystems; reactions are grouped by the subsystem or pathway that their identifiers have in BiGG, VMH, KEGG or MetaCyc, so a group may be only a fragment of its pathway.

- ATP + H+ + L-Tyrosine + tRNA(Tyr) → PPi + AMP + L-Tyrosyl-tRNA(Tyr) in the cytosol. L-Tyrosine:tRNA(Tyr) ligase (AMP-forming) (EC 6.1.1.1), no gene assigned.
- ATP + L-Alanine + H+ + tRNA(Ala) → PPi + AMP + L-Alanyl-tRNA in the cytosol. L-Alanine:tRNA(Ala) ligase (AMP-forming) (EC 6.1.1.7), no gene assigned.
- ATP + L-Arginine + H+ + tRNA(Arg) → PPi + AMP + L-Arginyl-tRNA in the cytosol. L-Arginine:tRNA(Arg) ligase (AMP-forming) (EC 6.1.1.19), no gene assigned.
- ATP + H+ + L-Asparagine + tRNA(Asn) → PPi + AMP + Asn-tRNA(Asn) in the cytosol. L-Asparagine:tRNA(Asn) ligase (AMP-forming) (EC 6.1.1.22), no gene assigned.
- ATP + H+ + L-Cysteine + tRNA(Cys) → PPi + AMP + L-Cysteinyl-tRNA(Cys) in the cytosol. L-Cysteine:tRNA(Cys) ligase (AMP-forming) (EC 6.1.1.16), no gene assigned.
- ATP + L-Glutamine + H+ + tRNA(Gln) → PPi + AMP + Gln-tRNA(Gln) in the cytosol. L-Glutamine:tRNA(Gln) ligase (AMP-forming) (EC 6.1.1.18), no gene assigned.
- ATP + Glycine + H+ + tRNA(Gly) → PPi + AMP + Glycyl-tRNA(Gly) in the cytosol. Glycine:tRNA(Gly) ligase (AMP-forming) (EC 6.1.1.14), no gene assigned.
- ATP + H+ + L-Histidine + tRNA(His) → PPi + AMP + L-Histidyl-tRNA(His) in the cytosol. L-Histidine:tRNA(His) ligase (AMP-forming) (EC 6.1.1.21), no gene assigned.
- ATP + H+ + L-Isoleucine + tRNA(Ile) → PPi + AMP + L-Isoleucyl-tRNA(Ile) in the cytosol. L-Isoleucine:tRNA(Ile) ligase (AMP-forming) (EC 6.1.1.5), no gene assigned.
- ATP + H+ + L-Leucine + tRNA(Leu) → PPi + AMP + L-Leucyl-tRNA in the cytosol. L-Leucine:tRNA(Leu) ligase (AMP-forming) (EC 6.1.1.4), no gene assigned.
- ATP + L-Methionine + H+ + tRNA(Met) → PPi + AMP + L-Methionyl-tRNA in the cytosol. L-Methionine:tRNAMet ligase (AMP-forming) (EC 6.1.1.10), no gene assigned.
- ATP + L-Phenylalanine + H+ + tRNA(Phe) → PPi + AMP + L-Phenylalanyl-tRNA(Phe) in the cytosol. L-Phenylalanine:tRNA(Ala) ligase (AMP-forming) (EC 6.1.1.20), no gene assigned.
- ATP + H+ + L-Proline + tRNA(Pro) → PPi + AMP + L-Prolyl-tRNA(Pro) in the cytosol. L-Proline:tRNA(Pro) ligase (AMP-forming) (EC 6.1.1.15), no gene assigned.
- ATP + L-Serine + tRNA(Ser) → PPi + AMP + L-Seryl-tRNA(Ser) in the cytosol. L-Serine:tRNA(Ser) ligase (AMP-forming) (EC 6.1.1.11), no gene assigned.
- ATP + L-Threonine + tRNA(Thr) → PPi + AMP + L-Threonyl-tRNA(Thr) in the cytosol. L-Threonine:tRNA(Thr) ligase (AMP-forming) (EC 6.1.1.3), no gene assigned.
- ATP + L-Tryptophan + H+ + tRNA(Trp) → PPi + AMP + L-Tryptophanyl-tRNA(Trp) in the cytosol. L-Tryptophan -tRNA(Trp) ligase (AMP-forming) (EC 6.1.1.2), no gene assigned.
- ATP + H+ + L-Valine + tRNA(Val) → PPi + AMP + L-Valyl-tRNA(Val) in the cytosol. L-Valine:tRNAVal ligase (AMP-forming) (EC 6.1.1.9), no gene assigned.
- ATP + L-Aspartate + H+ + tRNA(Asp) → PPi + AMP + L-Aspartyl-tRNA(Asp) in the cytosol. L-Aspartate:tRNA(Asp) ligase (AMP-forming) (EC 6.1.1.12, 6.1.1.23), no gene assigned.